# protein > synthesis > ribosomal protein > prokaryotic > chloroplast > 30S subunit > S17

Organism: Chlamydomonas reinhardtii
Source: MapMan bin assignment (MapMan 3, JGI v5.5)

Genes assigned to this bin (1):
- CHLRE_02g118950v5 (uncharacterized protein)

Identifier: 29.2.1.1.1.1.17
Parent bin: protein > synthesis > ribosomal protein > prokaryotic > chloroplast > 30S subunit
